MRPS7: predicted functional interactions
Reactome functional interaction network. Organism: Homo sapiens.

MRPS7 has a predicted functional interaction (classifier score) with HARS2 (0.88), RPL10 (0.88), RPL11 (0.88), RPL19 (0.88), RPL26L1 (0.92), RPL35 (0.93), RPS15A (0.88).